Organism: Vaccinium macrocarpon
Source: MapMan bin assignment (PLAZA 5.0)

Genes assigned to this bin (3):
- vmacro07221
- vmacro08022
- vmacro20232

MapMan bin: Protein homeostasis > ubiquitin-proteasome system > ubiquitin-fold protein deconjugation > ubiquitin deconjugation > OTU deubiquitinase activities > deubiquitinase (OTU3-4)
Identifier: 19.2.3.1.2.3
Parent bin: Protein homeostasis > ubiquitin-proteasome system > ubiquitin-fold protein deconjugation > ubiquitin deconjugation > OTU deubiquitinase activities
